Lysine biosynthesis - Sphingomonas qomolangmaensis
KEGG pathway sqo00300
Organism: Sphingomonas qomolangmaensis (Prokaryotes > Bacteria > Alphaproteobacteria > Sphingomonas)
Projected from a reference pathway through KEGG orthologs, so not all of it need apply to this organism.
Class: Metabolism > Amino acid metabolism

Lysine biosynthesis, succinyl-DAP pathway, aspartate => lysine (module M00016, partly present):
(1) L-Aspartate => 4-Phospho-L-aspartate. ATP + L-Aspartate <=> ADP + 4-Phospho-L-aspartate (R00480, EC 2.7.2.4). Catalysed by aspartate kinase: NMP03_11870.
(2) 4-Phospho-L-aspartate => L-Aspartate 4-semialdehyde. L-Aspartate 4-semialdehyde + Orthophosphate + NADP+ <=> 4-Phospho-L-aspartate + NADPH + H+ (R02291, EC 1.2.1.11). Catalysed by aspartate-semialdehyde dehydrogenase: NMP03_05235.
(3) L-Aspartate 4-semialdehyde => (2S,4S)-4-Hydroxy-2,3,4,5-tetrahydrodipicolinate. L-Aspartate 4-semialdehyde + Pyruvate <=> (2S,4S)-4-Hydroxy-2,3,4,5-tetrahydrodipicolinate + H2O (R10147, EC 4.3.3.7). Catalysed by 4-hydroxy-tetrahydrodipicolinate synthase: dapA (NMP03_03860).
(4) (2S,4S)-4-Hydroxy-2,3,4,5-tetrahydrodipicolinate => 2,3,4,5-Tetrahydrodipicolinate. 2,3,4,5-Tetrahydrodipicolinate + NAD+ + H2O <=> (2S,4S)-4-Hydroxy-2,3,4,5-tetrahydrodipicolinate + NADH + H+ (R04198, EC 1.17.1.8). Catalysed by 4-hydroxy-tetrahydrodipicolinate reductase: dapB (NMP03_14820). Alternatively: 2,3,4,5-Tetrahydrodipicolinate + NADP+ + H2O <=> (2S,4S)-4-Hydroxy-2,3,4,5-tetrahydrodipicolinate + NADPH + H+ (R04199, EC 1.17.1.8). Catalysed by 4-hydroxy-tetrahydrodipicolinate reductase: dapB.
(5) 2,3,4,5-Tetrahydrodipicolinate => N-Succinyl-2-L-amino-6-oxoheptanedioate. Succinyl-CoA + 2,3,4,5-Tetrahydrodipicolinate + H2O <=> CoA + N-Succinyl-2-L-amino-6-oxoheptanedioate (R04365, EC 2.3.1.117). Catalysed by 2,3,4,5-tetrahydropyridine-2,6-dicarboxylate N-succinyltransferase: dapD (NMP03_09980).
(6) N-Succinyl-2-L-amino-6-oxoheptanedioate <=> N-Succinyl-LL-2,6-diaminoheptanedioate. N-Succinyl-LL-2,6-diaminoheptanedioate + 2-Oxoglutarate <=> N-Succinyl-2-L-amino-6-oxoheptanedioate + L-Glutamate (R04475, EC 2.6.1.17). Catalysed by acetylornithine/N-succinyldiaminopimelate aminotransferase: NMP03_00135.
(7) N-Succinyl-LL-2,6-diaminoheptanedioate => LL-2,6-Diaminoheptanedioate. N-Succinyl-LL-2,6-diaminoheptanedioate + H2O <=> Succinate + LL-2,6-Diaminoheptanedioate (R02734, EC 3.5.1.18). Catalysed by succinyl-diaminopimelate desuccinylase: dapE (NMP03_02020).
(8) LL-2,6-Diaminoheptanedioate <=> meso-2,6-Diaminoheptanedioate. Reaction R02735. No gene is listed for this step.
(9) meso-2,6-Diaminoheptanedioate => L-Lysine. meso-2,6-Diaminoheptanedioate <=> L-Lysine + CO2 (R00451, EC 4.1.1.20). Catalysed by diaminopimelate decarboxylase: NMP03_03090, lysA (NMP03_13830).

Further reactions:
meso-2,6-Diaminoheptanedioate => UDP-N-acetylmuramoyl-L-alanyl-gamma-D-glutamyl-meso-2,6-diaminopimelate. ATP + UDP-N-acetylmuramoyl-L-alanyl-D-glutamate + meso-2,6-Diaminoheptanedioate <=> ADP + Orthophosphate + UDP-N-acetylmuramoyl-L-alanyl-gamma-D-glutamyl-meso-2,6-diaminopimelate (R02788, EC 6.3.2.13). Catalysed by UDP-N-acetylmuramoyl-L-alanyl-D-glutamate--2,6-diaminopimelate ligase: NMP03_00650.
UDP-N-acetylmuramoyl-L-alanyl-gamma-D-glutamyl-meso-2,6-diaminopimelate => UDP-N-acetylmuramoyl-L-alanyl-D-glutamyl-6-carboxy-L-lysyl-D-alanyl-D-alanine. ATP + UDP-N-acetylmuramoyl-L-alanyl-gamma-D-glutamyl-meso-2,6-diaminopimelate + D-Alanyl-D-alanine <=> ADP + Orthophosphate + UDP-N-acetylmuramoyl-L-alanyl-D-glutamyl-6-carboxy-L-lysyl-D-alanyl-D-alanine (R04617, EC 6.3.2.10). Catalysed by UDP-N-acetylmuramoyl-tripeptide--D-alanyl-D-alanine ligase: murF (NMP03_00655).
L-Homoserine <=> L-Aspartate 4-semialdehyde. L-Homoserine + NAD+ <=> L-Aspartate 4-semialdehyde + NADH + H+ (R01773, EC 1.1.1.3). Catalysed by homoserine dehydrogenase: NMP03_09895.
L-Homoserine <=> L-Aspartate 4-semialdehyde. L-Homoserine + NADP+ <=> L-Aspartate 4-semialdehyde + NADPH + H+ (R01775, EC 1.1.1.3). Catalysed by homoserine dehydrogenase: NMP03_09895.
